A KEGG organism pathway
Organism: Kitasatospora cathayae (Prokaryotes > Bacteria > Actinomycetota > Kitasatospora)
The steps and any description are KEGG's general ones. This genome's genes are matched to them by orthology.
Only part of this genome's gene assignments is listed here.

## Reactions
- Phenylacetic acid => Phenylacetyl-CoA. ATP + Phenylacetic acid + CoA <=> AMP + Diphosphate + Phenylacetyl-CoA (R02539, EC 6.2.1.30). Catalysed by phenylacetate-CoA ligase: paaF (O1G21_34055).
- Phenylacetyl-CoA => 2-(1,2-Epoxy-1,2-dihydrophenyl)acetyl-CoA. Phenylacetyl-CoA + Oxygen + NADPH + H+ <=> 2-(1,2-Epoxy-1,2-dihydrophenyl)acetyl-CoA + H2O + NADP+ (R09838, EC 1.14.13.149). Catalysed by ring-1,2-phenylacetyl-CoA epoxidase subunit PaaA: paaA (O1G21_09015); ring-1,2-phenylacetyl-CoA epoxidase subunit PaaB: paaB (O1G21_09010); ring-1,2-phenylacetyl-CoA epoxidase subunit PaaC: paaC (O1G21_09005); ring-1,2-phenylacetyl-CoA epoxidase subunit PaaD: paaJ (O1G21_09000); ring-1,2-phenylacetyl-CoA epoxidase subunit PaaE: paaK (O1G21_08995).
- 5-Carboxy-2-pentenoyl-CoA => (3S)-3-Hydroxyadipyl-CoA. 5-Carboxy-2-pentenoyl-CoA + H2O <=> (3S)-3-Hydroxyadipyl-CoA (R06942, EC 4.2.1.17). Catalysed by enoyl-CoA hydratase: O1G21_09260.
- 2-Phenylacetamide => Phenylacetic acid. 2-Phenylacetamide + H2O <=> Phenylacetic acid + Ammonia (R02540, EC 3.5.1.4). Catalysed by amidase: O1G21_12815.
- L-Phenylalanine => 2-Phenylacetamide. L-Phenylalanine + Oxygen <=> 2-Phenylacetamide + CO2 (R00698, EC 1.11.1.21). Catalysed by catalase-peroxidase: katG (O1G21_32440).

This pathway is Phenylalanine metabolism - Kitasatospora cathayae.
KEGG pathway kch00360
Class: Metabolism > Amino acid metabolism
